One subsystem of Gut microbiome atlas model msp_1474, a genome-scale metabolic model of unclassified Bacteroidales (metagenomic species pangenome msp_1474): 3 reactions.
The model file names no subsystems; reactions are grouped by the subsystem or pathway that their identifiers have in BiGG, VMH, KEGG or MetaCyc, so a group may be only a fragment of its pathway.

reaction | equation | compartment | EC | gene rule | PMID
Indole-3-acetamide amidohydrolase | H2O + Indole-3-acetamide -> NH3 + Indoleacetate | cytosol | 3.5.1.4 | - | -
S-Adenosyl-L-homocysteine:N-acetylserotonin O-methyltransferase | S-Adenosyl-L-methionine + N-Acetylserotonin -> S-Adenosyl-homocysteine + H+ + Melatonin | cytosol | 2.1.1.4 | - | -
S-Adenosyl-L-methionine:N-acetylserotonin O-methyltransferase | S-Adenosyl-L-methionine + 5-Hydroxyindoleacetate -> S-Adenosyl-homocysteine + H+ + 5-Methoxyindoleacetate | cytosol | 2.1.1.4 | - | -

Subsystem: Tryptophan metabolism